N(7)-methylguanine-tRNA biosynthesis in Paenibacillus polysaccharolyticus

Class: tRNA modification. Proteins placed by automatic annotation (unreviewed entries).

Member: tRNA (guanine(46)-N(7))-methyltransferase (EC 2.1.1.33). Genes: trmB (SAMN05720606_111218, A0A1G5JPY1)
  guanosine(46) in tRNA + S-adenosyl-L-methionine = N(7)-methylguanosine(46) in tRNA + S-adenosyl-L-homocysteine [RHEA:42708]
